# Systemic lupus erythematosus - Mesocricetus auratus (golden hamster)
KEGG pathway maua05322
Organism: Mesocricetus auratus (golden hamster) (Eukaryotes > Animals > Mammals > Rodents)
Derived from the reference map by orthology, which does not show that the pathway is active here.
Class: Human Diseases > Immune disease

## Interactions and regulation (reference wiring, genes placed by orthology)
* Key: -> activation, -| inhibition, => induced expression, =| repressed expression, --- binding, -+- dissociation, ..> indirect effect, -/- lost interaction, ... state change.
* the complex of C1s + C1qa/C1qb/C1qc + C1r -> the complex of C4a + C2
* the complex of C4a + C2 -> C3
* Cd80/Cd86 -> Cd28
* Cd40lg -> Cd40

## Genes
* 101822759: cathepsin G [K01319; EC 3.4.21.20]
* Elane (106022252): neutrophil elastase [K01327; EC 3.4.21.37]
* C1r (101837653): LOW QUALITY PROTEIN: complement C1r subcomponent [K01330; EC 3.4.21.41]
* C1s (101823163): calcium-dependent serine proteinase precursor [K01331; EC 3.4.21.42]
* C2 (101829138): complement C2 isoform X1 [K01332; EC 3.4.21.43]
* Tnf (101843732): tumor necrosis factor [K03156]
* Cd40 (101822705): tumor necrosis factor receptor superfamily member 5 isoform X2 [K03160]
* Cd40lg (101834854): CD40 ligand [K03161]
* C1qa (101825770): complement C1q subcomponent subunit A [K03986]
* C1qb (101825252): complement C1q subcomponent subunit B isoform X1 [K03987]
* C1qc (101825510): complement C1q subcomponent subunit C [K03988]
* C4a (101830930): complement C4-A isoform X2 [K03989]
* C3 (101842900): complement C3 [K03990]
* 101837460: complement C5 isoform X1 [K03994]
* C6 (101829672): complement component C6 [K03995]
* C7 (101829944): complement component C7 isoform X1 [K03996]
* C8a (101844815): complement component C8 alpha chain [K03997]
* C8b (101822474): complement component C8 beta chain isoform X2 [K03998]
* C8g (101844697): complement component C8 gamma chain isoform X3 [K03999]
* C9 (101824004): complement component C9 [K04000]
* Ifng (101825431): interferon gamma precursor [K04687]
* Grin2a (101824116): glutamate receptor ionotropic, NMDA 2A [K05209]
* Grin2b (101824692): glutamate receptor ionotropic, NMDA 2B [K05210]
* Cd80 (101841978): T-lymphocyte activation antigen CD80 precursor [K05412]
* Cd86 (101837327): T-lymphocyte activation antigen CD86 precursor [K05413]
* Il10 (101840942): interleukin-10 [K05443]
* Actn1 (101825458): alpha-actinin-1 isoform X1 [K05699]
* Actn4 (101841237): alpha-actinin-4 isoform X1 [K05699]
* Fcgr4 (101822472): low affinity immunoglobulin gamma Fc region receptor III-like precursor [K06463]
* Cd28 (101842150): T-cell-specific surface glycoprotein CD28 [K06470]
* 101831114: LOW QUALITY PROTEIN: low affinity immunoglobulin gamma Fc region receptor III [K06472]
* Fcgr1a (101840592): high affinity immunoglobulin gamma Fc receptor I [K06498]
* 101822444: RLA class II histocompatibility antigen, DP alpha-1 chain [K06752]
* 101822719: HLA class II histocompatibility antigen, DP beta 1 chain isoform X1 [K06752]
* 101828355: H-2 class II histocompatibility antigen, E-U alpha chain [K06752]
* 101829780: H-2 class II histocompatibility antigen, I-E beta chain-like [K06752]
* 101833734: H-2 class II histocompatibility antigen, I-E beta chain-like [K06752]
* 101834602: H-2 class II histocompatibility antigen, A-U alpha chain [K06752]
* 101834868: rano class II histocompatibility antigen, A beta chain [K06752]
* 101837127: HLA class II histocompatibility antigen, DO alpha chain isoform X1 [K06752]
* 101843733: H-2 class II histocompatibility antigen, E-D beta chain-like [K06752]
* 101844256: HLA class II histocompatibility antigen, DO beta chain [K06752]
* 101844521: class II histocompatibility antigen, M beta 1 chain [K06752]
* 101844787: class II histocompatibility antigen, M alpha chain [K06752]
* 110339725: H-2 class II histocompatibility antigen, E-D beta chain-like [K06752]
* 110339871: H-2 class II histocompatibility antigen, E-S beta chain-like [K06752]
* Trim21 (101827416): E3 ubiquitin-protein ligase TRIM21 [K10651; EC 2.3.2.27]
* Snrpb (106021017): small nuclear ribonucleoprotein-associated proteins B and B' [K11086]
* 121140053: small nuclear ribonucleoprotein-associated protein B-like [K11086]
* 101831556: small nuclear ribonucleoprotein Sm D1-like [K11087]
* Snrpd1 (101841312): small nuclear ribonucleoprotein Sm D1 isoform X1 [K11087]
* Snrpd3 (101823276): small nuclear ribonucleoprotein Sm D3 [K11088]
* Ro60 (101842793): 60 kDa SS-A/Ro ribonucleoprotein [K11089]
* Ssb (101842841): lupus La protein [K11090]
* 101823521: histone H2A type 4 [K11251]
* 101824849: histone H2A type 1-H-like [K11251]
* 101826184: histone H2A.J [K11251]
* 101828968: histone H2A type 3 [K11251]
* 101829328: histone H2AX [K11251]
* 101833610: core histone macro-H2A.1 isoform X1 [K11251]
* 101837114: histone H2A.V isoform X1 [K11251]
* 101838880: histone H2A-Bbd type 1-like [K11251]
* 101840156: histone H2A type 1-E [K11251]
* 101840911: core histone macro-H2A.2 [K11251]
* 101841148: histone H2A type 1-E [K11251]
* 101841418: histone H2A type 1-E [K11251]
* 101843827: histone H2A-Bbd type 1-like [K11251]
* 101843996: histone H2A type 1-E [K11251]
* 101844064: histone H2A type 2-C [K11251]
* 106021980: histone H2A-Bbd type 1-like [K11251]
* 106022112: histone H2A.Z [K11251]
* 110340248: histone H2A type 1-E [K11251]
* 110343560: histone H2A type 2-B [K11251]
* 121138008: histone H2A-Bbd type 2/3-like [K11251]
* 121140055: histone H2A-Bbd type 2/3-like [K11251]
* 121142393: histone H2A type 2-A [K11251]
* 121142394: histone H2A type 2-A [K11251]
* 121143551: histone H2A type 1-H [K11251]
* 121143553: histone H2A type 1-B [K11251]
* 121143554: histone H2A type 1-B [K11251]
* 121143555: histone H2A type 1-B [K11251]
* 121143556: histone H2A type 1-B [K11251]
* 121143557: histone H2A type 1-B [K11251]
* 121143558: histone H2A type 1-E [K11251]
* 121144010: histone H2A.Z-like [K11251]
* 101823784: histone H2B type 1-A [K11252]
* 101827298: histone H2B type 1-B [K11252]
* 101829234: histone H2B type 3-B [K11252]
* 101829502: histone H2B type 3-A [K11252]
* 101830217: histone H2B type 1-C/E/F/G/I [K11252]
* 101830251: histone H2B [K11252]
* 101839356: histone H2B type 1-K [K11252]
* 101839521: histone H2B subacrosomal variant-like [K11252]
* 101840877: histone H2B type 1-C/E/F/G/I [K11252]
* 101841682: histone H2B type 1-C/E/F/G/I [K11252]
* 101843256: histone H2B type 2-F [K11252]
* 101843803: histone H2B type 1-C/E/F/G/I [K11252]
* 101844254: histone H2B type 1-C/E/F/G/I [K11252]
* 106020811: histone H2B type 1-C/E/F/G/I [K11252]
* 121143552: histone H2B type 1-M-like [K11252]
* 121143559: histone H2B type 1-C/E/F/G/I [K11252]
* 121143560: histone H2B type 1-H [K11252]
* 121143561: histone H2B type 1-C/E/F/G/I-like [K11252]
* 121143562: histone H2B type 1-H [K11252]
* 121143563: histone H2B type 1-C/E/F/G/I-like [K11252]
* 121143564: histone H2B type 1-C/E/F/G/I-like [K11252]
* 101825376: histone H3 [K11253]
* 101827561: histone H3 [K11253]
* 101827820: histone H3.1 [K11253]
* 101828345: histone H3 [K11253]
* H3-4 (101828432): histone H3.1 [K11253]
* 101833432: histone H3.3A [K11253]
* 101840088: histone H3.3A [K11253]
* 101843077: histone H3.3A-like [K11253]
* 110340207: uncharacterized protein LOC110340207 [K11253]
* 110340246: histone H3.1 [K11253]
* 110340247: histone H3 [K11253]
* 121139766: histone H3-like [K11253]
* 121139772: histone H3-like centromeric protein CSE4 [K11253]
* 121139838: histone H3-like [K11253]
* 121139986: histone H3-like [K11253]
* 121139998: histone H3-like [K11253]
* 121142140: uncharacterized protein LOC121142140 [K11253]
* 101826238: histone H4 [K11254]
* 101830493: histone H4 [K11254]
* 106022595: histone H4 [K11254]
* 121143567: histone H4 [K11254]
